Glycerol degradation via glycerol kinase pathway in Gossypium barbadense

Class: Polyol metabolism. Proteins placed by automatic annotation (unreviewed entries).

Sub-pathway: sn-glycerol 3-phosphate from glycerol
Step 1 of 1: glycerol kinase (EC 2.7.1.30). Genes: ES319_D06G140000v1 (A0A5J5R598), ES319_A06G126300v1 (A0A5J5VDJ0)
  glycerol + ATP = sn-glycerol 3-phosphate + ADP + H(+) [RHEA:21644]
